Coenzyme A biosynthesis in Arenibacter aquaticus

Class: Cofactor biosynthesis. Proteins placed by automatic annotation (unreviewed entries).

Sub-pathway: CoA from (R)-pantothenate
Step 1 of 5: pantothenate kinase (EC 2.7.1.33). Genes: coaX (EHW67_04345, A0A430K5T3)
  (R)-pantothenate + ATP = (R)-4'-phosphopantothenate + ADP + H(+) [RHEA:16373]
Step 3 of 5: phosphopantothenoylcysteine decarboxylase (EC 4.1.1.36); phosphopantothenate--cysteine ligase (CTP) (EC 6.3.2.5). Genes: coaBC (EHW67_15780, A0A3S0ACT5)
  N-[(R)-4-phosphopantothenoyl]-L-cysteine + H(+) = (R)-4'-phosphopantetheine + CO2 [RHEA:16793]
  (R)-4'-phosphopantothenate + L-cysteine + CTP = N-[(R)-4-phosphopantothenoyl]-L-cysteine + CMP + diphosphate + H(+) [RHEA:19397]
Step 4 of 5: pantetheine-phosphate adenylyltransferase (EC 2.7.7.3). Genes: coaD (EHW67_15185, A0A430K0F9)
  (R)-4'-phosphopantetheine + ATP + H(+) = 3'-dephospho-CoA + diphosphate [RHEA:19801]
Step 5 of 5: dephospho-CoA kinase (EC 2.7.1.24). Genes: coaE (EHW67_15750, A0A3S0AXD2)
  3'-dephospho-CoA + ATP = ADP + CoA + H(+) [RHEA:18245]
